Fatty Acid Degradation in unclassified Alistipes (metagenomic species pangenome msp_1083)
Subsystem of Gut microbiome atlas model msp_1083, a genome-scale metabolic model of unclassified Alistipes (metagenomic species pangenome msp_1083). It holds 10 reactions.
The model file names no subsystems; reactions are grouped by the subsystem or pathway that their identifiers have in BiGG, VMH, KEGG or MetaCyc, so a group may be only a fragment of its pathway.

1. Palmitoyl-CoA:oxygen 2-oxidoreductase (rxn00946), EC 1.3.3.6, 1.3.99.3, 1.3.99.13, 1.3.99.-
   FADH2 + (2E)-Hexadecenoyl-CoA → FAD + Palmitoyl-CoA  (cytosol)

2. (S)-3-Hydroxybutanoyl-CoA hydro-lyase (rxn02167), EC 4.2.1.17
   (S)-3-Hydroxybutyryl-CoA ⇌ H2O + Crotonyl-CoA  (cytosol)

3. Butanoyl-CoA:oxygen 2-oxidoreductase (rxn00872), EC 1.3.3.6, 1.3.99.2, 1.3.99.3, 1.3.99.-
   Crotonyl-CoA + FADH2 → FAD + Butyryl-CoA  (cytosol)

4. Octanoyl-CoA:oxygen 2-oxidoreductase (rxn02679), EC 1.3.3.6, 1.3.99.3, 1.3.99.13, 1.3.99.-
   FADH2 + (2E)-Octenoyl-CoA → FAD + Octanoyl-CoA  (cytosol)

5. Lauroyl-CoA:(acceptor) 2,3-oxidoreductase (rxn02720), EC 1.3.3.6, 1.3.99.3, 1.3.99.13, 1.3.99.-
   FADH2 + (2E)-Dodecenoyl-CoA → FAD + Lauroyl-CoA  (cytosol)

6. Tetradecanoyl-CoA:(acceptor) 2,3-oxidoreductase (rxn02803), EC 1.3.3.6, 1.3.99.3, 1.3.99.13, 1.3.99.-
   FADH2 + (2E)-Tetradecenoyl-CoA → FAD + Myristoyl-CoA  (cytosol)

7. Hexanoyl-CoA:(acceptor) 2,3-oxidoreductase (rxn03251), EC 1.3.3.6, 1.3.99.2, 1.3.99.3, 1.3.99.13, 1.3.99.-
   FADH2 + (2E)-Hexenoyl-CoA → FAD + Hexanoyl-CoA  (cytosol)

8. Decanoyl-CoA:(acceptor) 2,3-oxidoreductase (rxn03253), EC 1.3.3.6, 1.3.99.3, 1.3.99.13, 1.3.99.-
   FADH2 + (2E)-Decenoyl-CoA → FAD + Decanoyl-CoA  (cytosol)

9. primary_alcohol:NAD+ oxidoreductase (rxn05871), EC 1.1.1.1, 1.1.1.71
   NADH + H+ + RCHO → NAD + 1-Alcohol  (cytosol)

10. Rubredoxin:NAD+ oxidoreductase (rxn06071), EC 1.18.1.1, 1.18.1.4
   NAD + Reduced rubredoxin ⇌ NADH + H+ + Oxidized rubredoxin  (cytosol)